Gut microbiome atlas model msp_0058: Pentose phosphate pathway
Organism: [Ruminococcus] gnavus (metagenomic species pangenome msp_0058)
17 reactions.
The model file names no subsystems; reactions are grouped by the subsystem or pathway that their identifiers have in BiGG, VMH, KEGG or MetaCyc, so a group may be only a fragment of its pathway.

1. ATP:D-ribose 5-phosphotransferase, EC 2.7.1.15
   ATP + D-Ribose => ADP + ribose-5-phosphate  (cytosol)

2. ATP:D-ribose-5-phosphate pyrophosphotransferase, EC 2.7.6.1
   ATP + ribose-5-phosphate => AMP + PRPP  (cytosol)

3. D-Ribose-5-phosphate ketol-isomerase, EC 5.3.1.6
   ribose-5-phosphate <=> D-Ribulose5-phosphate  (cytosol)

4. 6-Phospho-D-gluconate:NADP+ 2-oxidoreductase (decarboxylating), EC 1.1.1.44
   NADP + 6-Phospho-D-gluconate <=> NADPH + CO2 + D-Ribulose5-phosphate  (cytosol)

5. D-Ribulose-5-phosphate 3-epimerase, EC 5.1.3.1
   D-Ribulose5-phosphate <=> D-Xylulose5-phosphate  (cytosol)

6. D-Ribose 1,5-phosphomutase, EC 5.4.2.2, 5.4.2.7
   Ribose 1-phosphate <=> ribose-5-phosphate  (cytosol)

7. beta-D-Glucose:NAD+ 1-oxoreductase, EC 1.1.1.47
   NAD + beta-D-Glucose <=> NADH + H+ + Gluconolactone  (cytosol)

8. beta-D-Glucose:NADP+ 1-oxoreductase, EC 1.1.1.47
   NADP + beta-D-Glucose <=> NADPH + H+ + Gluconolactone  (cytosol)

9. ATP:2-dehydro-3-deoxy-D-gluconate 6-phosphotransferase, EC 2.7.1.45
   ATP + 2-keto-3-deoxygluconate => ADP + 2-Keto-3-deoxy-6-phosphogluconate  (cytosol)

10. 2-dehydro-3-deoxy-D-gluconate-6-phosphate, EC 4.1.2.14
   2-Keto-3-deoxy-6-phosphogluconate <=> Pyruvate + Glyceraldehyde3-phosphate  (cytosol)

11. 2-Deoxy-D-ribose-5-phosphate acetaldehyde-lyase, EC 4.1.2.4
   deoxyribose-5-phosphate <=> Acetaldehyde + Glyceraldehyde3-phosphate  (cytosol)

12. Sedoheptulose-7-phosphate:D-glyceraldehyde-3-phosphate, EC 2.2.1.1
   Glyceraldehyde3-phosphate + Sedoheptulose7-phosphate => ribose-5-phosphate + D-Xylulose5-phosphate  (cytosol)

13. Sedoheptulose-7-phosphate:D-glyceraldehyde-3-phosphate, EC 2.2.1.2
   Glyceraldehyde3-phosphate + Sedoheptulose7-phosphate <=> D-fructose-6-phosphate + D-Erythrose4-phosphate  (cytosol)

14. beta-D-Glucose-6-phosphate:NADP+ 1-oxoreductase, EC 1.1.1.49
   NADP + beta-D-Glucose 6-phosphate <=> NADPH + H+ + 6-phospho-D-glucono-1-5-lactone  (cytosol)

15. 2-Deoxy-D-ribose 1-phosphate 1,5-phosphomutase, EC 5.4.2.7
   deoxyribose-1-phosphate <=> deoxyribose-5-phosphate  (cytosol)

16. Deoxyribokinase, EC 2.7.1.15
   ADP + deoxyribose-5-phosphate <=> ATP + Thyminose  (cytosol)

17. glycerate kinase, EC 2.7.1.31
   ATP + Glycerate => ADP + 2-Phospho-D-glycerate  (cytosol)